Organism: Microcystis aeruginosa NIES-843. Proteins placed by automatic annotation (unreviewed entries).

Sub-pathway: lipid IV(A) from (3R)-3-hydroxytetradecanoyl-[acyl-carrier-protein] and UDP-N-acetyl-alpha-D-glucosamine
Step 1 of 6: acyl-[acyl-carrier-protein]--UDP-N-acetylglucosamine O-acyltransferase (EC 2.3.1.129). Genes: lpxA (MAE_39000, B0JPZ8)
  a (3R)-hydroxyacyl-[ACP] + UDP-N-acetyl-alpha-D-glucosamine = a UDP-3-O-[(3R)-3-hydroxyacyl]-N-acetyl-alpha-D-glucosamine + holo-[ACP] [RHEA:67812]
Step 2 of 6: UDP-3-O-acyl-N-acetylglucosamine deacetylase (EC 3.5.1.108). Genes: lpxC (MAE_39220, B0JQ20)
  a UDP-3-O-[(3R)-3-hydroxyacyl]-N-acetyl-alpha-D-glucosamine + H2O = a UDP-3-O-[(3R)-3-hydroxyacyl]-alpha-D-glucosamine + acetate [RHEA:67816]

Pathway: lipid IV(A) biosynthesis (glycolipid biosynthesis) in Microcystis aeruginosa NIES-843.
